Organism: Spirodela polyrhiza
Source: MapMan bin assignment (PLAZA 5.0)

Proton-translocating (5):
Spipo2G0059700, Spipo4G0034200, Spipo12G0056200, Spipo2G0033700, Spipo10G0009400

MapMan bin: Solute transport > primary active transport > P-type ATPase superfamily > P3 family
Identifier: 24.1.2.3
Parent bin: Solute transport > primary active transport > P-type ATPase superfamily
Child terms with annotated genes: Solute transport > primary active transport > P-type ATPase superfamily > P3 family > P3A-type proton-translocating ATPase (AHA) (5)
